A KEGG organism pathway
Organism: Candidatus Methylospira mobilis (Prokaryotes > Bacteria > other Gammaproteobacteria > Methylospira)
Projected from a reference pathway through KEGG orthologs, so not all of it need apply to this organism.

Reaction sequence 1 (genes listed for only part of it)
1. Sulfur-carrier protein => Adenylyl-[sulfur-carrier protein]. Reaction R07459. No gene is listed for this step.
2. Adenylyl-[sulfur-carrier protein] => Thiocarboxy-[sulfur-carrier protein]. Reaction R07461. No gene is listed for this step.
3. New starting compound: Glycine => Iminoglycine. Glycine + Oxygen <=> Iminoglycine + Hydrogen peroxide (R07463, EC 1.4.3.19). Catalysed by glycine oxidase: thiO (F6R98_11215).
4. 1-Deoxy-D-xylulose 5-phosphate + Iminoglycine + Thiocarboxy-[sulfur-carrier protein] => 2-[(2R,5Z)-2-Carboxy-4-methylthiazol-5(2H)-ylidene]ethyl phosphate. 1-Deoxy-D-xylulose 5-phosphate + Iminoglycine + Thiocarboxy-[sulfur-carrier protein] <=> 2-[(2R,5Z)-2-Carboxy-4-methylthiazol-5(2H)-ylidene]ethyl phosphate + Sulfur-carrier protein + 2 H2O (R10247, EC 2.8.1.10). Catalysed by thiazole synthase: thiS (F6R98_02085).
5. 2-[(2R,5Z)-2-Carboxy-4-methylthiazol-5(2H)-ylidene]ethyl phosphate => 2-(2-Carboxy-4-methylthiazol-5-yl)ethyl phosphate. Reaction R09977. No gene is listed for this step.
6. New starting compound: Aminoimidazole ribotide => 4-Amino-2-methyl-5-(phosphooxymethyl)pyrimidine. Aminoimidazole ribotide + S-Adenosyl-L-methionine <=> 4-Amino-2-methyl-5-(phosphooxymethyl)pyrimidine + 5'-Deoxyadenosine + L-Methionine + Formate + CO (R03472, EC 4.1.99.17). Catalysed by phosphomethylpyrimidine synthase: thiC (F6R98_21045).
7. 4-Amino-2-methyl-5-(phosphooxymethyl)pyrimidine => 4-Amino-5-hydroxymethyl-2-methylpyrimidine diphosphate. ATP + 4-Amino-2-methyl-5-(phosphooxymethyl)pyrimidine <=> ADP + 4-Amino-5-hydroxymethyl-2-methylpyrimidine diphosphate (R04509, EC 2.7.4.7). Catalysed by hydroxymethylpyrimidine/phosphomethylpyrimidine kinase: F6R98_15560.
8. 4-Amino-5-hydroxymethyl-2-methylpyrimidine diphosphate + 2-(2-Carboxy-4-methylthiazol-5-yl)ethyl phosphate => Thiamin monophosphate. 4-Amino-5-hydroxymethyl-2-methylpyrimidine diphosphate + 2-(2-Carboxy-4-methylthiazol-5-yl)ethyl phosphate <=> Thiamin monophosphate + Diphosphate + CO2 (R10712, EC 2.5.1.3). Catalysed by thiamine-phosphate pyrophosphorylase: F6R98_01960.
9. Thiamin monophosphate => Thiamin diphosphate. ATP + Thiamin monophosphate <=> ADP + Thiamin diphosphate (R00617, EC 2.7.4.16). Catalysed by thiamine-monophosphate kinase: thiL (F6R98_12515).

Reaction sequence 2 (genes listed for only part of it)
1. 5-(2-Hydroxyethyl)-4-methylthiazole => 4-Methyl-5-(2-phosphooxyethyl)thiazole. Reaction R04448. No gene is listed for this step.
2. New starting compound: 4-Amino-5-hydroxymethyl-2-methylpyrimidine => 4-Amino-2-methyl-5-(phosphooxymethyl)pyrimidine. ATP + 4-Amino-5-hydroxymethyl-2-methylpyrimidine <=> ADP + 4-Amino-2-methyl-5-(phosphooxymethyl)pyrimidine (R03471, EC 2.7.1.49). Catalysed by hydroxymethylpyrimidine/phosphomethylpyrimidine kinase: F6R98_15560.
3. 4-Amino-2-methyl-5-(phosphooxymethyl)pyrimidine => 4-Amino-5-hydroxymethyl-2-methylpyrimidine diphosphate. Reaction R04509 (F6R98_15560), as in step 7 of reaction sequence 1.
4. 4-Amino-5-hydroxymethyl-2-methylpyrimidine diphosphate + 4-Methyl-5-(2-phosphooxyethyl)thiazole => Thiamin monophosphate. 4-Amino-5-hydroxymethyl-2-methylpyrimidine diphosphate + 4-Methyl-5-(2-phosphooxyethyl)thiazole <=> Diphosphate + Thiamin monophosphate (R03223, EC 2.5.1.3). Catalysed by thiamine-phosphate pyrophosphorylase: F6R98_01960.

Further reactions
  Thiamin monophosphate => Thiamine. Thiamin monophosphate + H2O <=> Thiamine + Orthophosphate (R02135, EC 3.1.3.100). Catalysed by ribosome biogenesis GTPase / thiamine phosphate phosphatase: rsgA (F6R98_18955).
  Thiamin diphosphate => Thiamin monophosphate. Thiamin diphosphate + H2O <=> Thiamin monophosphate + Orthophosphate (R00615, EC 3.6.1.-). Catalysed by ribosome biogenesis GTPase / thiamine phosphate phosphatase: rsgA.
  Thiamin diphosphate => Thiamin triphosphate. Thiamin diphosphate + ADP <=> Thiamin triphosphate + AMP (R11319, EC 2.7.4.3). Catalysed by adenylate kinase: F6R98_12415.
  D-Glyceraldehyde 3-phosphate + Pyruvate => 1-Deoxy-D-xylulose 5-phosphate. Pyruvate + D-Glyceraldehyde 3-phosphate <=> 1-Deoxy-D-xylulose 5-phosphate + CO2 (R05636, EC 2.2.1.7). Catalysed by 1-deoxy-D-xylulose-5-phosphate synthase: F6R98_18970.
  [Enzyme]-cysteine + L-Cysteine => [Enzyme]-S-sulfanylcysteine. [Enzyme]-cysteine + L-Cysteine <=> [Enzyme]-S-sulfanylcysteine + L-Alanine (R07460, EC 2.8.1.7). Catalysed by cysteine desulfurase: nifS (F6R98_03695), F6R98_18240.

Name of this pathway: Thiamine metabolism - Candidatus Methylospira mobilis
KEGG pathway mmob00730
Class: Metabolism > Metabolism of cofactors and vitamins
